ADP-L-glycero-beta-D-manno-heptose biosynthesis in Methylotenera versatilis 301

Class: Nucleotide-sugar biosynthesis. Proteins placed by automatic annotation (unreviewed entries).

Sub-pathway: ADP-L-glycero-beta-D-manno-heptose from D-glycero-beta-D-manno-heptose 7-phosphate
Step 3 of 4: D-glycero-beta-D-manno-heptose 1-phosphate adenylyltransferase (EC 2.7.7.70); D-glycero-beta-D-manno-heptose-7-phosphate kinase (EC 2.7.1.167). Genes: hldE (M301_2011, D7DK22)
  D-glycero-beta-D-manno-heptose 1-phosphate + ATP + H(+) = ADP-D-glycero-beta-D-manno-heptose + diphosphate [RHEA:27465]
  D-glycero-beta-D-manno-heptose 7-phosphate + ATP = D-glycero-beta-D-manno-heptose 1,7-bisphosphate + ADP + H(+) [RHEA:27473]
Step 4 of 4: ADP-glyceromanno-heptose 6-epimerase (EC 5.1.3.20). Genes: hldD (M301_2010, D7DK21)
  ADP-D-glycero-beta-D-manno-heptose = ADP-L-glycero-beta-D-manno-heptose [RHEA:17577]
